One subsystem of 16bestgem Saccharina japonica, a genome-scale metabolic model of Saccharina japonica: 4 reactions and 14 genes.

- H2O + L-arginine ⇌ urea + L-ornithine in the cytosol. L-Arginine amidinohydrolase, encoded by (SJ12906) or (SJ03396) or (SJ00773) or (SJ14812 and SJ14811) or (SJ03765) or (SJ15906) or (SJ20498).
- L-ornithine + 2-oxoglutarate ⇌ L-glutamate + L-glutamate-5-semialdehyde in the cytosol. Ornithine--oxo-glutarate aminotransferase, encoded by (SJ07216) or (SJ09475).
- H+ + H2O + (S)-1-pyrroline-5-carboxylate ⇌ L-glutamate-5-semialdehyde in the cytosol. L-glutamate 5-semialdehyde dehydratase (spontaneous), no gene assigned.
- (S)-1-pyrroline-5-carboxylate + NAD(P)H + 2 H+ → L-proline + NAD(P)+ in the cytosol. L-Proline:NAD+ 5-oxidoreductase, encoded by (SJ11815 and SJ15062 and SJ22264) or (SJ17513) or (SJ11815 and SJ15062) or (SJ22264).

Genes: SJ12906, SJ03396, SJ00773, SJ14812, SJ14811, SJ03765, SJ15906, SJ20498, SJ07216, SJ09475, SJ11815, SJ15062, SJ22264, SJ17513

Subsystem: L-arginine degradation VI (arginase 2 pathway)